# miR-431 (seed GUCUUGC)

Organism: Pan troglodytes
Source: TargetScanHuman 8.0
Method: default predictions from seed matches in 3' UTRs; a lower score predicts stronger repression; sites lie in this species' sequence aligned to the human 3' UTR, and genes are matched by the human symbol

Members: ptr-miR-431 UGUCUUGCAGGCCGUCAUGCA

Cumulative weighted context++ score -0.4 or lower (18):
- ALG8 (ALG8 alpha-1,3-glucosyltransferase)
- ATP6V0E1 (ATPase H+ transporting V0 subunit e1)
- CA1 (carbonic anhydrase 1)
- CDPF1 (cysteine rich DPF motif domain containing 1)
- DSCR4
- FPGT (fucose-1-phosphate guanylyltransferase)
- LHX8 (LIM homeobox 8)
- LYPD6 (LY6/PLAUR domain containing 6)
- MEFV (MEFV innate immunity regulator, pyrin)
- NRXN3 (neurexin 3)
- PBOV1 (prostate and breast cancer overexpressed 1)
- PITPNA (phosphatidylinositol transfer protein alpha)
- RBBP9 (RB binding protein 9, serine hydrolase)
- SELENOT (selenoprotein T)
- SERTM1 (serine rich and transmembrane domain containing 1)
- SMARCA5 (SNF2 related chromatin remodeling ATPase 5)
- SPATA8 (spermatogenesis associated 8)
- UBE2D1 (ubiquitin conjugating enzyme E2 D1)

Score from -0.4 to -0.2 (50):
- SYT14 (synaptotagmin 14)
- CLTC (clathrin heavy chain)
- SLC35B3 (solute carrier family 35 member B3)
- DLX3 (distal-less homeobox 3)
- CEP72 (centrosomal protein 72)
- SYNGR3 (synaptogyrin 3)
- SORCS1 (sortilin related VPS10 domain containing receptor 1)
- CHODL (chondrolectin)
- FADS6 (fatty acid desaturase 6)
- GATA6 (GATA binding protein 6)
- TMEM200B (transmembrane protein 200B)
- LAMC2 (laminin subunit gamma 2)
- RIPOR2 (RHO family interacting cell polarization regulator 2)
- PPP2CA (protein phosphatase 2 catalytic subunit alpha)
- SOCS6 (suppressor of cytokine signaling 6)
- RPS15A (ribosomal protein S15a)
- STT3B (STT3 oligosaccharyltransferase complex catalytic subunit B)
- NRG2 (neuregulin 2)
- NR3C2 (nuclear receptor subfamily 3 group C member 2)
- RBPMS (RNA binding protein, mRNA processing factor)
- ATP2B1 (ATPase plasma membrane Ca2+ transporting 1)
- NETO1 (neuropilin and tolloid like 1)
- ANKH (ANKH inorganic pyrophosphate transport regulator)
- NKX6-1 (NK6 homeobox 1)
- EPB41L1 (erythrocyte membrane protein band 4.1 like 1)
- BTBD1 (BTB domain containing 1)
- CD34 (CD34 molecule)
- TCF7L1 (transcription factor 7 like 1)
- PCNP (PEST proteolytic signal containing nuclear protein)
- C1orf94
- TRIM39 (tripartite motif containing 39)
- CHST2 (carbohydrate sulfotransferase 2)
- CCSAP (centriole, cilia and spindle associated protein)
- SLC71A2 (solute carrier family 71 member 2)
- TBC1D10C (TBC1 domain family member 10C)
- C17orf85
- C11orf44
- LTBP2 (latent transforming growth factor beta binding protein 2)
- BTF3L4 (basic transcription factor 3 like 4)
- AKAP1 (A-kinase anchoring protein 1)
- LDB3 (LIM domain binding 3)
- N4BP1 (NEDD4 binding protein 1)
- HIPK3 (homeodomain interacting protein kinase 3)
- ZNF280C (zinc finger protein 280C)
- STX5 (syntaxin 5)
- MOCS1 (molybdenum cofactor synthesis 1)
- ZBED3 (zinc finger BED-type containing 3)
- DIRAS2 (DIRAS family GTPase 2)
- RP11-766F14.2
- MEIS1 (Meis homeobox 1)

Score weaker than -0.2, or not scored (103):
PCGF3, PTCHD1, XIAP, CCSER2, MARCHF6, DPY19L3, LAMP5, SORL1, CEP135, AGO1, U2SURP, COL12A1, AC024940.1, PIGV, CCDC88A, PARVA, AKAP12, CC2D1B, AIFM1, CDK14, ARHGEF40, ZEB1, IRF2BP2, GMFB, CELF2,
THRB, UBIAD1, ZNF644, C17orf105, HNRNPDL, SMAD4, PLXDC2, RBM48, TOR2A, PPIC, COG1, SRPX2, STX7, NOX5, LRP10, SIN3A, KIAA0226, NFATC2, TBC1D12, KDM5A, HHIP, NUCLEOLIN, SLX4IP, LEMD3, ASXL2,
SPRED3, CNTD1, SMURF2, MDGA2, MTCL3, RAB4B, WDR55, EYA4, AMIGO1, KLF12, MSI2, FBXO40, SLC7A11, RAB5B, PRKD1, CASTOR2, BRPF3, LGALS8, SLC25A53, DAAM1, C20orf112, TAOK1, ST3GAL6, KIAA1549, SMURF1,
HCN1, FOCAD, ANKRD52, HAUS5, ROCK1, EIF4E, PTPRF, GFPT1, GLIS2, LPP, ALG9, FBXO32, TTC39A, TBPL1, SPATS2, MLXIP, DAB2IP, DYRK2, NSG2, YLPM1, HYCC1, TAF1D, STK16, PPIL6, TTC33,
KDM7A, RNFT2, CCDC120
